Lipopolysaccharide biosynthesis in Marinobacter nauticus VT8

Class: Bacterial outer membrane biogenesis. Proteins placed by automatic annotation (unreviewed entries).

Member: Kdo2-lipid IVA acyltransferase (EC 2.3.1.241). Genes: lpxL (Maqu_0800, A1TYS8)
  an alpha-Kdo-(2->4)-alpha-Kdo-(2->6)-lipid IVA + a fatty acyl-[ACP] = an alpha-Kdo-(2->4)-alpha-Kdo-(2->6)-(acyl)-lipid IVA + holo-[ACP] [RHEA:69396]
